A KEGG organism pathway
Organism: Aerophototrophica crusticola (Prokaryotes > Bacteria > Alphaproteobacteria > Aerophototrophica)
Derived from the reference map by orthology, which does not show that the pathway is active here.
Only part of this genome's gene assignments is listed here.

Reactions:
L-Alanine <=> D-Alanine (R00401, EC 5.1.1.1). Catalysed by alanine racemase: alr (HHL28_04255).
D-Glutamine => D-Glutamate. D-Glutamine + H2O <=> D-Glutamate + Ammonia (R01579, EC 3.5.1.2). Catalysed by phosphoribosylformylglycinamidine synthase subunit PurQ / glutaminase: purQ (HHL28_08575).
L-Glutamate <=> D-Glutamate (R00260, EC 5.1.1.3). Catalysed by glutamate racemase: murI (HHL28_16275).
LL-2,6-Diaminoheptanedioate <=> meso-2,6-Diaminoheptanedioate (R02735, EC 5.1.1.7). Catalysed by diaminopimelate epimerase: HHL28_12425.

The pathway described above: D-Amino acid metabolism - Aerophototrophica crusticola
KEGG pathway acru00470
Class: Metabolism > Metabolism of other amino acids
